Propanoate metabolism - Shewanella inventionis
KEGG pathway sinv00640
Organism: Shewanella inventionis (Prokaryotes > Bacteria > other Gammaproteobacteria > Shewanella)
Projected from a reference pathway through KEGG orthologs, so not all of it need apply to this organism.
Class: Metabolism > Carbohydrate metabolism

Methylcitrate cycle (module M00982, complete in this genome):
1. Oxaloacetate + Propanoyl-CoA <=> 2-Methylcitrate. 2-Methylcitrate + CoA <=> Propanoyl-CoA + Oxaloacetate + H2O (R00931, EC 2.3.3.5). Catalysed by 2-methylcitrate synthase: prpC (K8B83_11750).
2. 2-Methylcitrate => 2-Methyl-trans-aconitate. 2-Methylcitrate <=> 2-Methyl-trans-aconitate + H2O (R11263, EC 4.2.1.117). Catalysed by 2-methylcitrate dehydratase (2-methyl-trans-aconitate forming): acnD (K8B83_11755).
3. 2-Methyl-trans-aconitate <=> (Z)-But-2-ene-1,2,3-tricarboxylate (R11264, EC 5.3.3.-). Catalysed by 2-methylaconitate isomerase: prpF (K8B83_11760).
4. (Z)-But-2-ene-1,2,3-tricarboxylate <=> (2S,3R)-3-Hydroxybutane-1,2,3-tricarboxylate. (2S,3R)-3-Hydroxybutane-1,2,3-tricarboxylate <=> (Z)-But-2-ene-1,2,3-tricarboxylate + H2O (R04425, EC 4.2.1.99). Catalysed by aconitate hydratase 2 / 2-methylisocitrate dehydratase: acnB (K8B83_04090); aconitate hydratase A / 2-methylisocitrate dehydratase: acnA (K8B83_17365).
5. (2S,3R)-3-Hydroxybutane-1,2,3-tricarboxylate <=> Succinate. (2S,3R)-3-Hydroxybutane-1,2,3-tricarboxylate <=> Pyruvate + Succinate (R00409, EC 4.1.3.30). Catalysed by isocitrate/methylisocitrate lyase: K8B83_06225, aceA (K8B83_08680); methylisocitrate lyase: prpB (K8B83_11745).
6. Succinate => Fumarate. Quinone + Succinate <=> Hydroquinone + Fumarate (R02164, EC 1.3.5.1). Catalysed by succinate dehydrogenase flavoprotein subunit: sdhA (K8B83_11270); succinate dehydrogenase iron-sulfur subunit: K8B83_11275; succinate dehydrogenase cytochrome b subunit: sdhC (K8B83_11260); succinate dehydrogenase membrane anchor subunit: sdhD (K8B83_11265).
7. Fumarate => (S)-Malate. (S)-Malate <=> Fumarate + H2O (R01082, EC 4.2.1.2). Catalysed by fumarate hydratase, class I: K8B83_13350; fumarate hydratase, class II: aspA (K8B83_17370).
8. (S)-Malate => Oxaloacetate. (S)-Malate + NAD+ <=> Oxaloacetate + NADH + H+ (R00342, EC 1.1.1.37). Catalysed by malate dehydrogenase: mdh (K8B83_06040).

Further reactions:
Propenoyl-CoA <=> 3-Hydroxypropionyl-CoA. 3-Hydroxypropionyl-CoA <=> Propenoyl-CoA + H2O (R03045, EC 4.2.1.17). Catalysed by 3-hydroxyacyl-CoA dehydrogenase / enoyl-CoA hydratase / 3-hydroxybutyryl-CoA epimerase: fadJ (K8B83_16585); 3-hydroxyacyl-CoA dehydrogenase / enoyl-CoA hydratase / 3-hydroxybutyryl-CoA epimerase / enoyl-CoA isomerase: fadB (K8B83_02245).
3-Oxopropanoate => Acetyl-CoA. 3-Oxopropanoate + CoA + NAD+ <=> Acetyl-CoA + CO2 + NADH + H+ (R00705, EC 1.2.1.18, 1.2.1.27). Catalysed by malonate-semialdehyde dehydrogenase (acetylating) / methylmalonate-semialdehyde dehydrogenase: K8B83_09850, K8B83_18645.
3-Oxopropanoate => Acetyl-CoA. 3-Oxopropanoate + CoA + NADP+ <=> Acetyl-CoA + CO2 + NADPH + H+ (R00706, EC 1.2.1.18). Catalysed by malonate-semialdehyde dehydrogenase (acetylating) / methylmalonate-semialdehyde dehydrogenase: K8B83_09850, K8B83_18645.
Propanoyl-CoA <=> Propionyladenylate. Propionyladenylate + CoA <=> AMP + Propanoyl-CoA (R00926, EC 6.2.1.1, 6.2.1.17). Catalysed by acetyl-CoA synthetase: acs (K8B83_15475); propionyl-CoA synthetase: K8B83_16925.
Propionyladenylate <=> Propanoate. ATP + Propanoate <=> Diphosphate + Propionyladenylate (R01354, EC 6.2.1.1, 6.2.1.17). Catalysed by acetyl-CoA synthetase: acs; propionyl-CoA synthetase: K8B83_16925.
Propanoyl phosphate <=> Propanoyl-CoA. Propanoyl-CoA + Orthophosphate <=> Propanoyl phosphate + CoA (R00921, EC 2.3.1.8). Catalysed by phosphate acetyltransferase: pta (K8B83_10460).
2-Oxobutanoate <=> Propanoyl-CoA. 2-Oxobutanoate + CoA <=> Propanoyl-CoA + Formate (R06987, EC 2.3.1.54). Catalysed by formate C-acetyltransferase: pflB (K8B83_10480).
Thiamin diphosphate + 2-Oxobutanoate => 2-(alpha-Hydroxypropyl)thiamine diphosphate. 2-Oxobutanoate + Thiamin diphosphate <=> 2-(alpha-Hydroxypropyl)thiamine diphosphate + CO2 (R10996, EC 1.2.4.4). Catalysed by 2-oxoisovalerate dehydrogenase E1 component subunit alpha: K8B83_12130; 2-oxoisovalerate dehydrogenase E1 component subunit beta: K8B83_12135; 2-oxoisovalerate dehydrogenase E1 component: K8B83_13010.
2-(alpha-Hydroxypropyl)thiamine diphosphate + Enzyme N6-(lipoyl)lysine <=> Enzyme N6-(S-propyldihydrolipoyl)lysine + Thiamin diphosphate (R10997, EC 1.2.4.4). Catalysed by 2-oxoisovalerate dehydrogenase E1 component subunit alpha: K8B83_12130; 2-oxoisovalerate dehydrogenase E1 component subunit beta: K8B83_12135; 2-oxoisovalerate dehydrogenase E1 component: K8B83_13010.
Enzyme N6-(S-propyldihydrolipoyl)lysine => Enzyme N6-(dihydrolipoyl)lysine + Propanoyl-CoA. Propanoyl-CoA + Enzyme N6-(dihydrolipoyl)lysine <=> CoA + Enzyme N6-(S-propyldihydrolipoyl)lysine (R10998, EC 2.3.1.168). Catalysed by 2-oxoisovalerate dehydrogenase E2 component (dihydrolipoyl transacylase): K8B83_12140.
Enzyme N6-(dihydrolipoyl)lysine => Enzyme N6-(lipoyl)lysine. Enzyme N6-(dihydrolipoyl)lysine + NAD+ <=> Enzyme N6-(lipoyl)lysine + NADH + H+ (R07618, EC 1.8.1.4). Catalysed by dihydrolipoyl dehydrogenase: lpdA (K8B83_04070).
Propanoate <=> Propanoyl phosphate. ATP + Propanoate <=> ADP + Propanoyl phosphate (R01353, EC 2.7.2.1). Catalysed by acetate kinase: ackA (K8B83_10465).
Propenoyl-CoA => Propanoyl-CoA. Propanoyl-CoA + NADP+ <=> Propenoyl-CoA + NADPH + H+ (R00919, EC 1.3.1.-). Catalysed by acrylyl-CoA reductase (NADPH): K8B83_06445.
3-Oxopropanoate <=> beta-Alanine. L-Alanine + 3-Oxopropanoate <=> Pyruvate + beta-Alanine (R00907, EC 2.6.1.18). Catalysed by beta-alanine--pyruvate transaminase: K8B83_18640.
beta-Alanine <=> 3-Oxopropanoate. beta-Alanine + 2-Oxoglutarate <=> 3-Oxopropanoate + L-Glutamate (R00908, EC 2.6.1.19). Catalysed by 4-aminobutyrate aminotransferase / (S)-3-amino-2-methylpropionate transaminase / 5-aminovalerate transaminase: gabT (K8B83_18520).
(S)-Methylmalonate semialdehyde => Propanoyl-CoA. (S)-Methylmalonate semialdehyde + CoA + NAD+ <=> Propanoyl-CoA + CO2 + NADH + H+ (R00935, EC 1.2.1.27). Catalysed by malonate-semialdehyde dehydrogenase (acetylating) / methylmalonate-semialdehyde dehydrogenase: K8B83_09850, K8B83_18645.
Succinate <=> Succinyl-CoA. ATP + Succinate + CoA <=> ADP + Orthophosphate + Succinyl-CoA (R00405, EC 6.2.1.5). Catalysed by succinyl-CoA synthetase alpha subunit: sucD (K8B83_11295); succinyl-CoA synthetase beta subunit: sucC (K8B83_11290).
Methylglyoxal => Hydroxyacetone. Methylglyoxal + NADPH + H+ <=> Hydroxyacetone + NADP+ (R02528, EC 1.1.1.-). Catalysed by NADP-dependent alcohol dehydrogenase: K8B83_02520.

Modules complete in this genome:
Methylcitrate cycle (M00982)
